# Two-component system - Niallia sp. Man26
KEGG pathway nil02020
Organism: Niallia sp. Man26 (Prokaryotes > Bacteria > Bacilli > Niallia)
Genes are placed on KEGG's reference pathway by orthology. The organism may not use every step.
Only part of this genome's gene assignments is listed here.
Class: Environmental Information Processing > Signal transduction

Two-component signal transduction systems enable bacteria to sense, respond, and adapt to changes in their environment or in their intracellular state. Each two-component system consists of a sensor protein-histidine kinase (HK) and a response regulator (RR). In the prototypical two-component pathway, the sensor HK phosphorylates its own conserved His residue in response to a signal(s) in the environment. Subsequently, the phosphoryl group of HK is transferred onto a specific Asp residue on the RR. The activated RR can then effect changes in cellular physiology, often by regulating gene expression. Two-component pathways thus often enable cells to sense and respond to stimuli by inducing changes in transcription.

Interactions and regulation (reference wiring, genes placed by orthology):
  Orthophosphate is linked to L8T27_014700 [phoR] (relation type not given).
  L8T27_004155 [liaR] induces expression of L8T27_004155 [liaR].
  walK activates yycF by phosphorylation.
  Bacitracin is linked to L8T27_008200 [braE] (relation type not given).
  L8T27_023335 [mcp] activates L8T27_006065 [cheBR] by phosphorylation.
  L8T27_006065 [cheBR] inhibits L8T27_023335 [mcp] by demethylation.
  L8T27_006065 [cheBR] activates L8T27_023335 [mcp] by methylation.
  L8T27_008190 [vanSC] activates vanR by phosphorylation.
  (S)-Malate is linked to dcuS (relation type not given).

Genes:
  narH (L8T27_020675): nitrate reductase / nitrite oxidoreductase, beta subunit [K00371; EC 1.7.5.1, 1.7.99.-]
  narI (L8T27_020685): nitrate reductase gamma subunit [K00374; EC 1.7.5.1, 1.7.99.-]
  L8T27_015240: cytochrome d ubiquinol oxidase subunit II [K00426; EC 7.1.1.7]
  glsA (L8T27_009735): glutaminase [K01425; EC 3.5.1.2]
  kdpA (L8T27_022390): potassium-transporting ATPase potassium-binding subunit [K01546]
  kdpB (L8T27_022385): potassium-transporting ATPase ATP-binding subunit [K01547; EC 7.2.2.6]
  kdpC (L8T27_022380): potassium-transporting ATPase KdpC subunit [K01548]
  wecB (L8T27_009555): UDP-N-acetylglucosamine 2-epimerase (non-hydrolysing) [K01791; EC 5.1.3.14]
  dnaA (L8T27_000005): chromosomal replication initiator protein [K02313]
  flgM (L8T27_016890): negative regulator of flagellin synthesis FlgM [K02398]
  motA (L8T27_002620): chemotaxis protein MotA [K02556]
  rpoN (L8T27_025605): RNA polymerase sigma-54 factor [K03092]
  dltA (L8T27_024570): D-alanine--poly(phosphoribitol) ligase subunit 1 [K03367; EC 6.1.1.13]
  L8T27_023335: methyl-accepting chemotaxis protein [K03406]
  csrA (L8T27_016860): carbon storage regulator [K03563]
  dltD (L8T27_024585): D-alanine transfer protein [K03740]
  uraH (L8T27_009415): 5-hydroxyisourate hydrolase [K07127; EC 3.5.2.17]
  L8T27_014700: ATP-binding protein [K07636; EC 2.7.13.3]
  walK (L8T27_019285): two-component system, OmpR family, sensor histidine kinase VicK [K07652; EC 2.7.13.3]
  yycF (L8T27_019290): two-component system, OmpR family, response regulator VicR [K07668]
  spo0A (L8T27_013020): two-component system, response regulator, stage 0 sporulation protein A [K07699]
  L8T27_009930: sensor histidine kinase [K07718; EC 2.7.13.3]
  L8T27_026095: sensor histidine kinase [K07718; EC 2.7.13.3]
  L8T27_017265: sensor histidine kinase [K07778; EC 2.7.13.3]
  dcuS (L8T27_001810): two-component system, CitB family, sensor histidine kinase MalK [K11614; EC 2.7.13.3]
  dcuS (L8T27_018050): two-component system, CitB family, sensor histidine kinase MalK [K11614; EC 2.7.13.3]
  L8T27_004155: response regulator transcription factor [K11618]
  liaF (L8T27_002510): lia operon protein LiaF [K11622]
  liaF (L8T27_004145): lia operon protein LiaF [K11622]
  L8T27_022985: sensor histidine kinase [K11633; EC 2.7.13.3]
  L8T27_006065: PAS domain-containing protein [K13924; EC 2.1.1.80, 3.1.1.61]
  dltC (L8T27_024580): D-alanine--poly(phosphoribitol) ligase subunit 2 [K14188; EC 6.1.1.13]
  mprF (L8T27_009260): phosphatidylglycerol lysyltransferase [K14205; EC 2.3.2.3]
  vanR (L8T27_008185): two-component system, OmpR family, response regulator VanR [K18349]
  L8T27_008190: two-component system, OmpR family, sensor histidine kinase VanS [K18350; EC 2.7.13.3]
  L8T27_021650: HAMP domain-containing histidine kinase [K18940; EC 2.7.13.3]
  L8T27_008200: bacitracin transport system permease protein [K19084]
